Protein modification > glycosylation > N-linked glycosylation > dolichol-phosphate-linked oligosaccharide precursor assembly > alpha-1,3-mannosyltransferase (ALG3)
Malus domestica, MapMan bin assignment (PLAZA 5.0)

Identifier: 18.1.1.4.7
Parent bin: Protein modification > glycosylation > N-linked glycosylation > dolichol-phosphate-linked oligosaccharide precursor assembly

Genes assigned to this bin (3):
- MD03G1285100
- MD03G1285200
- MD11G1304600
